Pathway: Alanine, aspartate and glutamate metabolism - Agromyces intestinalis
KEGG pathway ail00250
Organism: Agromyces intestinalis (Prokaryotes > Bacteria > Actinomycetota > Agromyces)
The steps and any description are KEGG's general ones. This genome's genes are matched to them by orthology.
Only part of this genome's gene assignments is listed here.
Class: Metabolism > Amino acid metabolism

GABA (gamma-Aminobutyrate) shunt (module M00027, partly present):
(1) L-Glutamate => 4-Aminobutanoate. Reaction R00261.
(2) 4-Aminobutanoate <=> Succinate semialdehyde. 4-Aminobutanoate + 2-Oxoglutarate <=> Succinate semialdehyde + L-Glutamate (R01648, EC 2.6.1.19). Catalysed by 4-aminobutyrate aminotransferase / (S)-3-amino-2-methylpropionate transaminase / 5-aminovalerate transaminase: gabT (FLP10_02510), gabT (FLP10_06205).
(3) Succinate semialdehyde => Succinate. Succinate semialdehyde + NAD+ + H2O <=> Succinate + NADH + H+ (R00713, EC 1.2.1.16). Catalysed by succinate-semialdehyde dehydrogenase / glutarate-semialdehyde dehydrogenase: FLP10_06200. Alternatively: Succinate semialdehyde + NADP+ + H2O <=> Succinate + NADPH + H+ (R00714, EC 1.2.1.16, 1.2.1.79). Catalysed by succinate-semialdehyde dehydrogenase / glutarate-semialdehyde dehydrogenase: FLP10_06200.

Further reactions:
  L-Glutamate <=> Ammonia + 2-Oxoglutarate. L-Glutamate + NADP+ + H2O <=> 2-Oxoglutarate + Ammonia + NADPH + H+ (R00248, EC 1.4.1.13). Catalysed by glutamate synthase (NADPH) large chain: gltB (FLP10_16860).
  L-Glutamine + 2-Oxoglutarate => L-Glutamate. 2 L-Glutamate + NADP+ <=> L-Glutamine + 2-Oxoglutarate + NADPH + H+ (R00114, EC 1.4.1.13). Catalysed by glutamate synthase (NADPH) large chain: gltB.
  L-Glutamine => Ammonia + L-Glutamate. L-Glutamine + H2O <=> L-Glutamate + Ammonia (R00256, EC 3.5.1.2, 6.3.5.5). Catalysed by glutaminase: glsA (FLP10_11295); carbamoyl-phosphate synthase large subunit: carB (FLP10_16755); carbamoyl-phosphate synthase small subunit: carA (FLP10_16750); phosphoribosylformylglycinamidine synthase subunit PurQ / glutaminase: purQ (FLP10_10445).
  L-Glutamine => Carbamoyl phosphate. 2 ATP + L-Glutamine + HCO3- + H2O <=> 2 ADP + Orthophosphate + L-Glutamate + Carbamoyl phosphate (R00575, EC 6.3.5.5). Catalysed by carbamoyl-phosphate synthase large subunit: carB; carbamoyl-phosphate synthase small subunit: carA.
  L-Glutamine => D-Glucosamine 6-phosphate. L-Glutamine + D-Fructose 6-phosphate <=> L-Glutamate + D-Glucosamine 6-phosphate (R00768, EC 2.6.1.16). Catalysed by glutamine---fructose-6-phosphate transaminase (isomerizing): glmS (FLP10_12725).
  L-Glutamine => 5-Phosphoribosylamine. 5-Phosphoribosylamine + Diphosphate + L-Glutamate <=> L-Glutamine + 5-Phospho-alpha-D-ribose 1-diphosphate + H2O (R01072, EC 2.4.2.14). Catalysed by amidophosphoribosyltransferase: purF (FLP10_10545).
  Pyruvate => L-Alanine. L-Alanine + NAD+ + H2O <=> Pyruvate + Ammonia + NADH + H+ (R00396, EC 1.4.1.1). Catalysed by alanine dehydrogenase: ald (FLP10_13575).
  L-Aspartate => Oxaloacetate. L-Aspartate + H2O + Oxygen <=> Oxaloacetate + Ammonia + Hydrogen peroxide (R00357, EC 1.4.3.16). Catalysed by L-aspartate oxidase: nadB (FLP10_14615).
  N6-(1,2-Dicarboxyethyl)-AMP => Fumarate. N6-(1,2-Dicarboxyethyl)-AMP <=> Fumarate + AMP (R01083, EC 4.3.2.2). Catalysed by adenylosuccinate lyase: purB (FLP10_09160).
  L-Aspartate => N-(L-Arginino)succinate. ATP + L-Citrulline + L-Aspartate <=> AMP + Diphosphate + N-(L-Arginino)succinate (R01954, EC 6.3.4.5). Catalysed by argininosuccinate synthase: argG (FLP10_10260).
  N-(L-Arginino)succinate => Fumarate. N-(L-Arginino)succinate <=> Fumarate + L-Arginine (R01086, EC 4.3.2.1). Catalysed by argininosuccinate lyase: argH (FLP10_01660).
